MapMan bin: Cell cycle organisation > cell cycle control > regulation > MuvB/DREAM regulatory complexes > E2F-DP dimer > component DPa/b
Species: Punica granatum
Database: MapMan bin assignment (PLAZA 5.0)
Identifier: 13.1.2.1.4.2
Parent bin: Cell cycle organisation > cell cycle control > regulation > MuvB/DREAM regulatory complexes > E2F-DP dimer

Genes assigned to this bin (2):
- PGR004G1629
- PGR142G2449
